Lipoprotein biosynthesis (diacylglyceryl transfer) in Rhizorhabdus histidinilytica

Class: Protein modification. Proteins placed by automatic annotation (unreviewed entries).

Member: phosphatidylglycerol--prolipoprotein diacylglyceryl transferase (EC 2.5.1.145). Genes: lgt (SAMN06295920_103388, A0A1T5BZ49)
  L-cysteinyl-[prolipoprotein] + a 1,2-diacyl-sn-glycero-3-phospho-(1'-sn-glycerol) = an S-1,2-diacyl-sn-glyceryl-L-cysteinyl-[prolipoprotein] + sn-glycerol 1-phosphate + H(+) [RHEA:56712]
